Amino acid metabolism > aspartate group amino acid biosynthesis > aspartate-derived amino acids > isoleucine > acetolactate synthase complex > regulatory subunit
Oryza sativa Japonica Group, MapMan bin assignment (MapMan store resource 541)

Identifier: 4.2.2.8.3.2
Parent bin: Amino acid metabolism > aspartate group amino acid biosynthesis > aspartate-derived amino acids > isoleucine > acetolactate synthase complex

Genes assigned to this bin (2):
- LOC_Os02g39570
- LOC4350218 (acetolactate synthase small subunit 1, chloroplastic)
